Butanoate metabolism in unclassified Dialister (metagenomic species pangenome msp_0834)
Subsystem of Gut microbiome atlas model msp_0834, a genome-scale metabolic model of unclassified Dialister (metagenomic species pangenome msp_0834). It holds 8 reactions.
The model file names no subsystems; reactions are grouped by the subsystem or pathway that their identifiers have in BiGG, VMH, KEGG or MetaCyc, so a group may be only a fragment of its pathway.

reaction | equation | compartment | EC | gene rule | PMID
rxn00869: butyraldehyde:NAD+ oxidoreductase (CoA-acetylating) | NAD + CoA + Butanal → NADH + H+ + Butyryl-CoA | cytosol | 1.2.1.10, 1.2.1.57 | - | -
rxn01201: 4-Hydroxybutanoate:NAD+ oxidoreductase | NADH + H+ + 4-Oxobutanoate → NAD + 4-Hydroxybutanoate | cytosol | 1.1.1.61 | - | -
rxn03641: acetyl-CoA: 4-hydroxybutanoate CoA transferase | Acetyl-CoA + 4-Hydroxybutanoate ⇌ Acetate + 4-Hydroxybutyryl-CoA | cytosol | 2.8.3.- | - | -
rxn03642: 4-hydroxybutyryl-CoA dehydratase | 4-Hydroxybutyryl-CoA ⇌ H2O + 3-Butenoyl-CoA | cytosol | 4.2.1.120 | - | -
rxn02171: Vinylacetyl-CoA delta3-delta2-isomerase | 3-Butenoyl-CoA ⇌ Crotonyl-CoA | cytosol | 5.3.3.3 | - | -
rxn02527 | NADH + H+ + Butanal → NAD + n-Butanol | cytosol | 1.1.1.- | - | -
rxn02528 | NADPH + H+ + Butanal ⇌ NADP + n-Butanol | cytosol | 1.1.1.- | - | -
rxn03468: 3-Butyn-1-al:NAD+ oxidoreductase | H2O + NAD + 3-Butyn-1-al → NADH + 2 H+ + 3-Butynoate | cytosol | 1.2.1.3 | - | -